# Protein modification > phosphorylation > protein aspartate phosphatase superfamily > FCP phosphatase families > subcluster B phosphatase

Organism: Panicum hallii
Source: MapMan bin assignment (PLAZA 5.0)

Genes assigned to this bin (4):
- Pahal.3G164400
- Pahal.5G216100
- Pahal.5G235200
- Pahal.7G015000

Identifier: 18.4.26.1.1
Parent bin: Protein modification > phosphorylation > protein aspartate phosphatase superfamily > FCP phosphatase families
